L-proline degradation into L-glutamate in Chryseobacterium lacus

Class: Amino-acid degradation. Proteins placed by automatic annotation (unreviewed entries).

Sub-pathway: L-glutamate from L-proline
Step 2 of 2: L-glutamate gamma-semialdehyde dehydrogenase (EC 1.2.1.88). Genes: pruA (DQ356_00880, A0A368N2N8)
  L-glutamate 5-semialdehyde + NAD(+) + H2O = L-glutamate + NADH + 2 H(+) [RHEA:30235]
